Organism: Zea mays
Source: MapMan bin assignment (MapMan store resource 537)

Genes assigned to this bin (8):
- LOC100275244 (uncharacterized LOC100275244)
- LOC100278083 (uncharacterized LOC100278083)
- LOC103630130 (uncharacterized LOC103630130)
- Zm00001d014743
- Zm00001d020746
- Zm00001d038748
- Zm00001d047231
- Zm00001d047232

MapMan bin: Phytohormone action > signalling peptides > NCRP (non-cysteine-rich-peptide) category > CEP-peptide activity > CEP-precursor polypeptide
Identifier: 11.10.1.3.1
Parent bin: Phytohormone action > signalling peptides > NCRP (non-cysteine-rich-peptide) category > CEP-peptide activity
